A KEGG organism pathway
Organism: Sporosarcina jeotgali (Prokaryotes > Bacteria > Bacilli > Sporosarcina)
Genes are placed on KEGG's reference pathway by orthology. The organism may not use every step.
Only part of this genome's gene assignments is listed here.

[Reactions]
D-Glucose 1-phosphate => UDP-glucose. UTP + D-Glucose 1-phosphate <=> Diphosphate + UDP-glucose (R00289, EC 2.7.7.9). Catalysed by UTP--glucose-1-phosphate uridylyltransferase: galU (PGH26_02990).
D-Ribulose 5-phosphate <=> D-Xylulose 5-phosphate (R01529, EC 5.1.3.1). Catalysed by ribulose-phosphate 3-epimerase: rpe (PGH26_04695).

Name of this pathway: Pentose and glucuronate interconversions - Sporosarcina jeotgali
KEGG pathway sjt00040
Class: Metabolism > Carbohydrate metabolism
